Organism: Hartmannibacter diazotrophicus. Proteins placed by automatic annotation (unreviewed entries).

Sub-pathway: S-methyl-5-thio-alpha-D-ribose 1-phosphate from S-methyl-5'-thioadenosine (phosphorylase route)
Step 1 of 1: S-methyl-5'-thioadenosine phosphorylase (EC 2.4.2.28). Genes: mtnP (HDIA_2996, A0A2C9D8A5)
  S-methyl-5'-thioadenosine + phosphate = 5-(methylsulfanyl)-alpha-D-ribose 1-phosphate + adenine [RHEA:11852]

Pathway: L-methionine biosynthesis via salvage pathway (amino-acid biosynthesis) in Hartmannibacter diazotrophicus.
